EMBL GEMs Lactobacillus crustorum MN047: Glycerophospholipid metabolism
Organism: Lactobacillus crustorum MN047
29 reactions and 8 genes.
The model file names no subsystems; reactions are grouped by the subsystem or pathway that their identifiers have in BiGG, VMH, KEGG or MetaCyc, so a group may be only a fragment of its pathway.

1. 2-acyl-glycerophospho-ethanolamine acyltransferase (n-C12:0)
   2-Acyl-sn-glycero-3-phosphoethanolamine (n-C12:0) + ATP + Dodecanoate (n-C12:0) => AMP + Phosphatidylethanolamine (didodecanoyl, n-C12:0) + Diphosphate  (cytosol)

2. 2-acyl-glycerophospho-ethanolamine acyltransferase (n-C14:0)
   2-Acyl-sn-glycero-3-phosphoethanolamine (n-C14:0) + ATP + Tetradecanoate (n-C14:0) => AMP + Phosphatidylethanolamine (ditetradecanoyl, n-C14:0) + Diphosphate  (cytosol)

3. 2-acyl-glycerophospho-ethanolamine acyltransferase (n-C14:1)
   2-Acyl-sn-glycero-3-phosphoethanolamine (n-C14:1) + ATP + Tetradecenoate (n-C14:1) => AMP + Phosphatidylethanolamine (ditetradec-7-enoyl, n-C14:1) + Diphosphate  (cytosol)

4. 2-acyl-glycerophospho-ethanolamine acyltransferase (n-C18:0), EC 2.3.1.40
   2-Acyl-sn-glycero-3-phosphoethanolamine (n-C18:0) + ATP + Octadecanoate (n-C18:0) => AMP + Phosphatidylethanolamine (dioctadecanoyl, n-C18:0) + Diphosphate  (cytosol)

5. 2-acyl-glycerophospho-ethanolamine acyltransferase (n-C18:1)
   2-Acyl-sn-glycero-3-phosphoethanolamine (n-C18:1) + ATP + Octadecenoate (n-C18:1) => AMP + Phosphatidylethanolamine (dioctadec-11-enoyl, n-C18:1) + Diphosphate  (cytosol)

6. Diacylglycerol kinase (n-C16:1)
   1,2-Diacyl-sn-glycerol (dihexadec-9-enoyl, n-C16:1) + ATP => ADP + H+ + 1,2-dihexadec-9-enoyl-sn-glycerol 3-phosphate  (cytosol)
   Genes: WP_057867556.1

7. CDP-diacylglycerol synthetase (n-C16:1), EC 2.7.7.41
   CTP + H+ + 1,2-dihexadec-9-enoyl-sn-glycerol 3-phosphate => CDP-1,2-dihexadec-9-enoylglycerol + Diphosphate  (cytosol)
   Genes: WP_057868057.1

8. Phosphatidylglycerol synthase (n-C16:1), EC 2.7.8.5
   CDP-1,2-dihexadec-9-enoylglycerol + Glycerol 3-phosphate => CMP + H+ + Phosphatidylglycerophosphate (dihexadec-9-enoyl, n-C16:1)  (cytosol)

9. Lysophospholipase L2 (2-acylglycerophosphoethanolamine, n-C16:0), EC 3.1.1.5
   2-Acyl-sn-glycero-3-phosphoethanolamine (n-C16:0) + H2O => Sn-Glycero-3-phosphoethanolamine + H+ + Hexadecanoate (n-C16:0)  (cytosol)
   Genes: WP_075888329.1

10. Glycerophosphodiester phosphodiesterase (Glycerophosphoethanolamine), EC 3.1.4.46
   Sn-Glycero-3-phosphoethanolamine + H2O => Ethanolamine + Glycerol 3-phosphate + H+  (cytosol)
   Genes: WP_057866600.1 or WP_057867171.1 or WP_057867516.1

11. Glycerol-3-phosphate acyltransferase (C16:0), EC 2.3.1.15
   Glycerol 3-phosphate + Palmitoyl-ACP (n-C16:0ACP) => 1-hexadecanoyl-sn-glycerol 3-phosphate + Acyl carrier protein  (cytosol)
   Genes: WP_057866744.1

12. 1-hexadecanoyl-sn-glycerol 3-phosphate O-acyltransferase (n-C16:0), EC 2.3.1.51
   1-hexadecanoyl-sn-glycerol 3-phosphate + Palmitoyl-ACP (n-C16:0ACP) => Acyl carrier protein + 1,2-dihexadecanoyl-sn-glycerol 3-phosphate  (cytosol)

13. CDP-diacylglycerol synthetase (n-C16:0), EC 2.7.7.41
   CTP + H+ + 1,2-dihexadecanoyl-sn-glycerol 3-phosphate => CDP-1,2-dihexadecanoylglycerol + Diphosphate  (cytosol)
   Genes: WP_057868057.1

14. Phosphatidylserine syntase (n-C16:0), EC 2.7.8.8
   CDP-1,2-dihexadecanoylglycerol + L-Serine => CMP + H+ + Phosphatidylserine (dihexadecanoyl, n-C16:0)  (cytosol)

15. Phosphatidylserine decarboxylase (n-C16:0), EC 4.1.1.65
   H+ + Phosphatidylserine (dihexadecanoyl, n-C16:0) => CO2 + Phosphatidylethanolamine (dihexadecanoyl, n-C16:0)  (cytosol)

16. Glycerol-3-phosphate acyltransferase (C16:1), EC 2.3.1.15
   Glycerol 3-phosphate + Cis-hexadec-9-enoyl-[acyl-carrier protein] (n-C16:1) => 1-hexadec-9-enoyl-sn-glycerol 3-phosphate + Acyl carrier protein  (cytosol)
   Genes: WP_057866744.1

17. 1-hexadec-7-enoyl-sn-glycerol 3-phosphate O-acyltransferase (n-C16:1), EC 2.3.1.51
   1-hexadec-9-enoyl-sn-glycerol 3-phosphate + Cis-hexadec-9-enoyl-[acyl-carrier protein] (n-C16:1) => Acyl carrier protein + 1,2-dihexadec-9-enoyl-sn-glycerol 3-phosphate  (cytosol)

18. Glycerol 3 phosphate dehydrogenase  menaquinone 7
   Glycerol 3-phosphate + Menaquinone 7 => Dihydroxyacetone phosphate + Menaquinol 7  (cytosol)
   Genes: WP_075887363.1

19. Lysophospholipase L2 (2-acylglycerophosphoglycerol, n-C16:1)
   2-Acyl-sn-glycero-3-phosphoglycerol (n-C16:1) + H2O => Glycerophosphoglycerol + H+ + Hexadecenoate (n-C16:1)  (cytosol)

20. Glycerophosphodiester phosphodiesterase (Glycerophosphoglycerol), EC 3.1.4.46
   Glycerophosphoglycerol + H2O => Glycerol + Glycerol 3-phosphate + H+  (cytosol)
   Genes: WP_057866600.1 or WP_057867171.1 or WP_057867516.1

21. Phosphatidate phosphatase (periplasmic, n-C16:1)
   H2O + 1,2-dihexadec-9-enoyl-sn-glycerol 3-phosphate => 1,2-Diacyl-sn-glycerol (dihexadec-9-enoyl, n-C16:1) + Phosphate  (periplasm)

22. Phosphatidylglycerol phosphate phosphatase (periplasm, n-C16:1), EC 3.1.3.27
   H2O + Phosphatidylglycerophosphate (dihexadec-9-enoyl, n-C16:1) => Phosphatidylglycerol (dihexadec-9-enoyl, n-C16:1) + Phosphate  (periplasm)

23. Phospholipase A1 (phosphatidylglycerol, n-C16:1) (periplasm)
   H2O + Phosphatidylglycerol (dihexadec-9-enoyl, n-C16:1) => 2-Acyl-sn-glycero-3-phosphoglycerol (n-C16:1) + H+ + Hexadecenoate (n-C16:1)  (periplasm)

24. Phospholipase A1 (phosphatidylethanolamine, n-C12:0) (periplasm)
   H2O + Phosphatidylethanolamine (didodecanoyl, n-C12:0) => 2-Acyl-sn-glycero-3-phosphoethanolamine (n-C12:0) + Dodecanoate (n-C12:0) + H+  (periplasm)

25. Phospholipase A1 (phosphatidylethanolamine, n-C14:0) (periplasm)
   H2O + Phosphatidylethanolamine (ditetradecanoyl, n-C14:0) => 2-Acyl-sn-glycero-3-phosphoethanolamine (n-C14:0) + H+ + Tetradecanoate (n-C14:0)  (periplasm)

26. Phospholipase A1 (phosphatidylethanolamine, n-C14:1) (periplasm)
   H2O + Phosphatidylethanolamine (ditetradec-7-enoyl, n-C14:1) => 2-Acyl-sn-glycero-3-phosphoethanolamine (n-C14:1) + H+ + Tetradecenoate (n-C14:1)  (periplasm)

27. Phospholipase A1 (phosphatidylethanolamine, n-C16:0) (periplasm), EC 3.1.1.32
   H2O + Phosphatidylethanolamine (dihexadecanoyl, n-C16:0) => 2-Acyl-sn-glycero-3-phosphoethanolamine (n-C16:0) + H+ + Hexadecanoate (n-C16:0)  (periplasm)

28. Phospholipase A1 (phosphatidylethanolamine, n-C18:0) (periplasm), EC 3.1.1.32
   H2O + Phosphatidylethanolamine (dioctadecanoyl, n-C18:0) => 2-Acyl-sn-glycero-3-phosphoethanolamine (n-C18:0) + H+ + Octadecanoate (n-C18:0)  (periplasm)

29. Phospholipase A1 (phosphatidylethanolamine, n-C18:1) (periplasm)
   H2O + Phosphatidylethanolamine (dioctadec-11-enoyl, n-C18:1) => 2-Acyl-sn-glycero-3-phosphoethanolamine (n-C18:1) + H+ + Octadecenoate (n-C18:1)  (periplasm)

Genes: WP_057867556.1, WP_057868057.1, WP_057866744.1, WP_075887363.1, WP_057866600.1, WP_057867171.1, WP_057867516.1, WP_075888329.1